Organism: Cucumis sativus L.
Source: MapMan bin assignment (PLAZA 5.0)

Genes assigned to this bin (1):
- CsaV3_3G004330

MapMan bin: Photosynthesis > photophosphorylation > photosystem I > PS-I complex > component PsaG
Identifier: 1.1.4.2.7
Parent bin: Photosynthesis > photophosphorylation > photosystem I > PS-I complex
